L-leucine biosynthesis in Citrifermentans bremense

Class: Amino-acid biosynthesis. Proteins placed by automatic annotation (unreviewed entries).

Sub-pathway: L-leucine from 3-methyl-2-oxobutanoate
Step 1 of 4: 2-isopropylmalate synthase (EC 2.3.3.13). Genes: leuA (GEOBRER4_n1547, A0A6S6LXF4)
  3-methyl-2-oxobutanoate + acetyl-CoA + H2O = (2S)-2-isopropylmalate + CoA + H(+) [RHEA:21524]
Step 2 of 4: 3-isopropylmalate dehydratase (EC 4.2.1.33). Genes: leuC (GEOBRER4_n1552, A0A6S6LXK3)
  (2R,3S)-3-isopropylmalate = (2S)-2-isopropylmalate [RHEA:32287]
Step 3 of 4: 3-isopropylmalate dehydrogenase (EC 1.1.1.85). Genes: leuB (GEOBRER4_n3373, A0A6S6M552)
  (2R,3S)-3-isopropylmalate + NAD(+) = 4-methyl-2-oxopentanoate + CO2 + NADH [RHEA:32271]
Step 4 of 4: branched-chain-amino-acid transaminase (EC 2.6.1.42). Genes: GEOBRER4_n0601 (A0A6S6LWX3)
  L-isoleucine + 2-oxoglutarate = (S)-3-methyl-2-oxopentanoate + L-glutamate [RHEA:24801]
  L-valine + 2-oxoglutarate = 3-methyl-2-oxobutanoate + L-glutamate [RHEA:24813]
  L-leucine + 2-oxoglutarate = 4-methyl-2-oxopentanoate + L-glutamate [RHEA:18321]
